Pathway: Citrate cycle (TCA cycle) - Aegilops tauschii (wheat D)
KEGG pathway ats00020
Organism: Aegilops tauschii (wheat D) (Eukaryotes > Plants > Monocots > Grass family)
Derived from the reference map by orthology, which does not show that the pathway is active here.
Class: Metabolism > Carbohydrate metabolism

The citrate cycle (TCA cycle, Krebs cycle) is an important aerobic pathway for the final steps of the oxidation of carbohydrates and fatty acids. The cycle starts with acetyl-CoA, the activated form of acetate, derived from glycolysis and pyruvate oxidation for carbohydrates and from beta oxidation of fatty acids. The two-carbon acetyl group in acetyl-CoA is transferred to the four-carbon compound of oxaloacetate to form the six-carbon compound of citrate. In a series of reactions two carbons in citrate are oxidized to CO2 and the reaction pathway supplies NADH for use in the oxidative phosphorylation and other metabolic processes. The pathway also supplies important precursor metabolites including 2-oxoglutarate. At the end of the cycle the remaining four-carbon part is transformed back to oxaloacetate. According to the genome sequence data, many organisms seem to lack genes for the full cycle, but contain genes for specific segments.

Citrate cycle (TCA cycle, Krebs cycle) (module M00009, complete in this genome)
Step 1: Acetyl-CoA + Oxaloacetate <=> Citrate. Citrate + CoA <=> Acetyl-CoA + H2O + Oxaloacetate (R00351, EC 2.3.3.1). Catalysed by citrate synthase: 109742699, 109773224.
Step 2: Citrate <=> Isocitrate. Citrate <=> cis-Aconitate + H2O (R01325, EC 4.2.1.3). Catalysed by aconitate hydratase: 109738732, 109761903, 109735417, 109764785. Then: Isocitrate <=> cis-Aconitate + H2O (R01900, EC 4.2.1.3). Catalysed by aconitate hydratase: 109738732, 109761903, 109735417, 109764785. Alternatively: Citrate <=> Isocitrate (R01324, EC 4.2.1.3). Catalysed by aconitate hydratase: 109738732, 109761903, 109735417, 109764785.
Step 3: Isocitrate => 2-Oxoglutarate. Isocitrate + NADP+ <=> Oxalosuccinate + NADPH + H+ (R01899, EC 1.1.1.42). Catalysed by isocitrate dehydrogenase: 109741022, 109786419, 109784248. Then: Oxalosuccinate <=> 2-Oxoglutarate + CO2 (R00268, EC 1.1.1.42). Catalysed by isocitrate dehydrogenase: 109741022, 109786419, 109784248. Alternatively: Isocitrate + NADP+ <=> 2-Oxoglutarate + CO2 + NADPH + H+ (R00267, EC 1.1.1.42). Catalysed by isocitrate dehydrogenase: 109741022, 109786419, 109784248. Alternatively: Isocitrate + NAD+ <=> 2-Oxoglutarate + CO2 + NADH + H+ (R00709, EC 1.1.1.41). Catalysed by isocitrate dehydrogenase (NAD+): 109758292, 109772564, 109773327, 109784280.
Step 4: 2-Oxoglutarate + Enzyme N6-(lipoyl)lysine => [Dihydrolipoyllysine-residue succinyltransferase] S-succinyldihydrolipoyllysine. 2-Oxoglutarate + Thiamin diphosphate <=> 3-Carboxy-1-hydroxypropyl-ThPP + CO2 (R00621, EC 1.2.4.2). Catalysed by 2-oxoglutarate dehydrogenase E1 component: 109731841, 109743671. Then: 3-Carboxy-1-hydroxypropyl-ThPP + Enzyme N6-(lipoyl)lysine <=> [Dihydrolipoyllysine-residue succinyltransferase] S-succinyldihydrolipoyllysine + Thiamin diphosphate (R03316, EC 1.2.4.2). Catalysed by 2-oxoglutarate dehydrogenase E1 component: 109731841, 109743671. Alternatively: 2-Oxoglutarate + Enzyme N6-(lipoyl)lysine <=> [Dihydrolipoyllysine-residue succinyltransferase] S-succinyldihydrolipoyllysine + CO2 (R01700, EC 1.2.4.2). Catalysed by 2-oxoglutarate dehydrogenase E1 component: 109731841, 109743671.
Step 5: [Dihydrolipoyllysine-residue succinyltransferase] S-succinyldihydrolipoyllysine <=> Succinyl-CoA + Enzyme N6-(dihydrolipoyl)lysine. Succinyl-CoA + Enzyme N6-(dihydrolipoyl)lysine <=> CoA + [Dihydrolipoyllysine-residue succinyltransferase] S-succinyldihydrolipoyllysine (R02570, EC 2.3.1.61). Catalysed by 2-oxoglutarate dehydrogenase E2 component (dihydrolipoamide succinyltransferase): 109744323, 109778526.
Step 6: Enzyme N6-(dihydrolipoyl)lysine <=> Enzyme N6-(lipoyl)lysine. Enzyme N6-(dihydrolipoyl)lysine + NAD+ <=> Enzyme N6-(lipoyl)lysine + NADH + H+ (R07618, EC 1.8.1.4). Catalysed by dihydrolipoyl dehydrogenase: 109770946, 109767106, 109767658.
Step 7: Succinyl-CoA <=> Succinate. GTP + Succinate + CoA <=> GDP + Orthophosphate + Succinyl-CoA (R00432, EC 6.2.1.4). Catalysed by succinyl-CoA synthetase alpha subunit: 109764550; succinyl-CoA synthetase beta subunit: 109744727. Alternatively: ITP + Succinate + CoA <=> IDP + Orthophosphate + Succinyl-CoA (R00727, EC 6.2.1.4). Catalysed by succinyl-CoA synthetase alpha subunit: 109764550; succinyl-CoA synthetase beta subunit: 109744727.
Step 8: Succinate <=> Fumarate. Quinone + Succinate <=> Hydroquinone + Fumarate (R02164, EC 1.3.5.1). Catalysed by succinate dehydrogenase (ubiquinone) flavoprotein subunit: 109757946, 109753010; succinate dehydrogenase (ubiquinone) iron-sulfur subunit: 109763002, 109762674; succinate dehydrogenase (ubiquinone) cytochrome b560 subunit: 109759963, 109747450; succinate dehydrogenase (ubiquinone) subunit 4: 109785405, 109785804.
Step 9: Fumarate <=> (S)-Malate. (S)-Malate <=> Fumarate + H2O (R01082, EC 4.2.1.2). Catalysed by fumarate hydratase, class II: 109755788.
Step 10: (S)-Malate <=> Oxaloacetate. (S)-Malate + NAD+ <=> Oxaloacetate + NADH + H+ (R00342, EC 1.1.1.37). Catalysed by malate dehydrogenase: 109742567; malate dehydrogenase: 109749008, 109751657, 109782175, 109784558, 109772367, 109759790.

Pyruvate oxidation, pyruvate => acetyl-CoA (module M00307, complete in this genome)
Step 1: Pyruvate + Thiamin diphosphate => 2-(alpha-Hydroxyethyl)thiamine diphosphate. Pyruvate + Thiamin diphosphate <=> 2-(alpha-Hydroxyethyl)thiamine diphosphate + CO2 (R00014, EC 1.2.4.1). Catalysed by pyruvate dehydrogenase E1 component subunit alpha: 109773352, 109733828, 109773255; pyruvate dehydrogenase E1 component subunit beta: 109781787, 109785355, 109774306, 109736067.
Step 2: 2-(alpha-Hydroxyethyl)thiamine diphosphate + Enzyme N6-(lipoyl)lysine <=> [Dihydrolipoyllysine-residue acetyltransferase] S-acetyldihydrolipoyllysine + Thiamin diphosphate (R03270, EC 1.2.4.1). Catalysed by pyruvate dehydrogenase E1 component subunit alpha: 109773352, 109733828, 109773255; pyruvate dehydrogenase E1 component subunit beta: 109781787, 109785355, 109774306, 109736067.
Step 3: [Dihydrolipoyllysine-residue acetyltransferase] S-acetyldihydrolipoyllysine <=> Acetyl-CoA + Enzyme N6-(dihydrolipoyl)lysine. Acetyl-CoA + Enzyme N6-(dihydrolipoyl)lysine <=> CoA + [Dihydrolipoyllysine-residue acetyltransferase] S-acetyldihydrolipoyllysine (R02569, EC 2.3.1.12). Catalysed by pyruvate dehydrogenase E2 component (dihydrolipoyllysine-residue acetyltransferase): 109750610, 109784254, 109752264, 109766151, 109737392, 109772031.
  Alternative to steps 1-3: Pyruvate => Acetyl-CoA. Pyruvate + CoA + NAD+ <=> Acetyl-CoA + CO2 + NADH + H+ (R00209, EC 1.2.1.104). Catalysed by pyruvate dehydrogenase E1 component subunit alpha: 109773352, 109733828, 109773255; pyruvate dehydrogenase E1 component subunit beta: 109781787, 109785355, 109774306, 109736067; dihydrolipoyl dehydrogenase: 109770946, 109767106, 109767658; pyruvate dehydrogenase E2 component (dihydrolipoyllysine-residue acetyltransferase): 109750610, 109784254, 109752264, 109766151, 109737392, 109772031.
Step 4: Enzyme N6-(dihydrolipoyl)lysine <=> Enzyme N6-(lipoyl)lysine. Reaction R07618 (109770946, 109767106, 109767658), as in step 6 of module M00009.

Further reactions
  Acetyl-CoA + Oxaloacetate <=> Citrate. ATP + Citrate + CoA <=> ADP + Orthophosphate + Acetyl-CoA + Oxaloacetate (R00352, EC 2.3.3.8). Catalysed by ATP citrate (pro-S)-lyase: 109778001, 109752526, 109782165, 109750159.
  Oxaloacetate => Phosphoenolpyruvate. ATP + Oxaloacetate <=> ADP + Phosphoenolpyruvate + CO2 (R00341, EC 4.1.1.49). Catalysed by phosphoenolpyruvate carboxykinase (ATP): 109761682.

Compounds on the reference map, across all species
Pyruvate; Acetyl-CoA; 2-Oxoglutarate; Oxaloacetate; Succinate; Thiamin diphosphate; Phosphoenolpyruvate; Succinyl-CoA; Fumarate; (S)-Malate; Citrate; Isocitrate; cis-Aconitate; 2-(alpha-Hydroxyethyl)thiamine diphosphate; Oxalosuccinate; 3-Carboxy-1-hydroxypropyl-ThPP; Enzyme N6-(lipoyl)lysine; Enzyme N6-(dihydrolipoyl)lysine; [Dihydrolipoyllysine-residue succinyltransferase] S-succinyldihydrolipoyllysine; [Dihydrolipoyllysine-residue acetyltransferase] S-acetyldihydrolipoyllysine

Modules complete in this genome
  Citrate cycle, first carbon oxidation, oxaloacetate => 2-oxoglutarate (M00010)
  Citrate cycle, second carbon oxidation, 2-oxoglutarate => oxaloacetate (M00011)
  Gluconeogenesis, oxaloacetate => fructose-6P (M00003)
  Citrate cycle (TCA cycle, Krebs cycle) (M00009)
  Pyruvate oxidation, pyruvate => acetyl-CoA (M00307)

Related pathways
  Glycolysis / Gluconeogenesis; Ascorbate and aldarate metabolism; Fatty acid biosynthesis; Fatty acid elongation; Fatty acid degradation; Oxidative phosphorylation; Arginine biosynthesis; Alanine, aspartate and glutamate metabolism; Valine, leucine and isoleucine degradation; Tyrosine metabolism; D-Amino acid metabolism; Glyoxylate and dicarboxylate metabolism
